# RNA degradation - Zalophus californianus (California sea lion)
KEGG pathway zca03018
Organism: Zalophus californianus (California sea lion) (Eukaryotes > Animals > Mammals > Carnivora)
Projected from a reference pathway through KEGG orthologs, so not all of it need apply to this organism.
Class: Genetic Information Processing > Folding, sorting and degradation

The correct processing, quality control and turnover of cellular RNA molecules are critical to many aspects in the expression of genetic information. In eukaryotes, two major pathways of mRNA decay exist and both pathways are initiated by poly(A) shortening of the mRNA. In the 5' to 3' pathway, this is followed by decapping which then permits the 5' to 3' exonucleolytic degradation of transcripts. In the 3' to 5' pathway, the exosome, a large multisubunit complex, plays a key role. The exosome exists in archaeal cells, too. In bacteria, endoribonuclease E, a key enzyme involved in RNA decay and processing, organizes a protein complex called degradosome. RNase E or R interacts with the phosphate-dependent exoribonuclease polynucleotide phosphorylase, DEAD-box helicases, and additional factors in the RNA-degrading complex.

Interactions and regulation (reference wiring, genes placed by orthology)
* PAN2 binds PAN3.
* PABPC4L group (PABPC4L, PABPC1, PABPC5, PABPC1L2A, PABPC4, PABPC1L, PABPC1L2B, 113930317 [PABPC], 113931007 [PABPC]) binds TOB1 group (TOB1, BTG4, BTG3, BTG1, TOB2, BTG2, 113909822 [TOB]).
* PABPC4L group activates PAN3 by binding.
* PABPC4L group activates CNOT7/CNOT8.

Genes
* PFKL (113918156): ATP-dependent 6-phosphofructokinase, liver type isoform X1 [K00850; EC 2.7.1.11]
* PFKM (113921715): ATP-dependent 6-phosphofructokinase, muscle type isoform X1 [K00850; EC 2.7.1.11]
* PFKP (113922984): ATP-dependent 6-phosphofructokinase, platelet type isoform X1 [K00850; EC 2.7.1.11]
* PNPT1 (113937060): polyribonucleotide nucleotidyltransferase 1, mitochondrial isoform X1 [K00962; EC 2.7.7.8]
* PNLDC1 (113926263): poly(A)-specific ribonuclease PNLDC1 isoform X2 [K01148; EC 3.1.13.4]
* PARN (113933217): poly(A)-specific ribonuclease PARN isoform X1 [K01148; EC 3.1.13.4]
* ENO3 (113907924): beta-enolase [K01689; EC 4.2.1.11]
* 113917290: alpha-enolase-like [K01689; EC 4.2.1.11]
* ENO2 (113922753): gamma-enolase [K01689; EC 4.2.1.11]
* ENO1 (113933678): alpha-enolase [K01689; EC 4.2.1.11]
* 118356047: alpha-enolase-like [K01689; EC 4.2.1.11]
* TENT4A (113929256): LOW QUALITY PROTEIN: terminal nucleotidyltransferase 4A [K03514; EC 2.7.7.19]
* TENT4B (113936407): terminal nucleotidyltransferase 4B isoform X1 [K03514; EC 2.7.7.19]
* EXOSC9 (113924240): exosome complex component RRP45 [K03678]
* EXOSC2 (113934230): exosome complex component RRP4 [K03679]
* HSPA9 (113929725): molecular chaperone DnaK [K04043]
* HSPD1 (113920960): 60 kDa heat shock protein, mitochondrial [K04077; EC 5.6.1.7]
* 113935353: 60 kDa heat shock protein, mitochondrial-like [K04077; EC 5.6.1.7]
* EXOSC1 (113921358): exosome complex component CSL4 [K07573]
* CNOT4 (113911041): CCR4-NOT transcription complex subunit 4 isoform X1 [K10643; EC 2.3.2.27]
* EXOSC4 (113930737): exosome complex component RRP41 [K11600]
* PAN2 (113922175): PAN2-PAN3 deadenylation complex catalytic subunit PAN2 isoform X1 [K12571; EC 3.1.13.4]
* PAN3 (113920969): PAB-dependent poly(A)-specific ribonuclease subunit 3 [K12572]
* CNOT3 (113935795): CCR4-NOT transcription complex subunit 3 [K12580]
* CNOT7 (113924754): CCR4-NOT transcription complex subunit 7/8 [K12581]
* CNOT8 (113928878): CCR4-NOT transcription complex subunit 7/8 [K12581]
* DCPS (113914775): m7GpppX diphosphatase isoform X1 [K12584; EC 3.6.1.59]
* DIS3 (113919479): exosome complex exonuclease DIS3/RRP44 [K12585; EC 3.1.13.-]
* EXOSC8 (113920689): exosome complex component RRP43 [K12586]
* 113937640: exosome complex component RRP43 [K12586]
* EXOSC6 (113936691): exosome complex component MTR3 [K12587]
* EXOSC7 (113916461): exosome complex component RRP42 [K12589]
* EXOSC5 (113936648): exosome complex component RRP46 [K12590]
* EXOSC10 (113907882): exosome complex exonuclease RRP6 [K12591; EC 3.1.13.-]
* 113932601: exosome complex protein LRP1 [K12592]
* C1D (113937241): exosome complex protein LRP1 [K12592]
* MPHOSPH6 (113936144): M-phase phosphoprotein 6, animal type [K12593]
* ZCCHC7 (113935056): protein AIR1/2 [K12597]
* MTREX (113928743): exosome RNA helicase MTR4 [K12598; EC 5.6.2.6]
* SKIC2 (113927720): helicase SKI2W [K12599; EC 5.6.2.6]
* SKIC3 (113929224): superkiller protein 3 [K12600]
* SKIC8 (113908818): WD repeat-containing protein 61 [K12602]
* 113911257: WD repeat-containing protein 61 [K12602]
* CNOT6L (113924628): CCR4-NOT transcription complex subunit 6-like isoform X1 [K12603; EC 3.1.13.4]
* CNOT6 (113928650): CCR4-NOT transcription complex subunit 6 isoform X1 [K12603; EC 3.1.13.4]
* CNOT1 (113935997): CCR4-NOT transcription complex subunit 1 [K12604]
* CNOT2 (113921516): CCR4-NOT transcription complex subunit 2 [K12605]
* CNOT9 (113920134): CCR4-NOT transcription complex subunit 9 [K12606]
* CNOT10 (113918342): CCR4-NOT transcription complex subunit 10 [K12607]
* DCP1A (113916355): mRNA-decapping enzyme 1A [K12610; EC 3.-.-.-]
* DCP1B (113921758): mRNA-decapping enzyme 1B [K12611; EC 3.-.-.-]
* DCP2 (113928981): m7GpppN-mRNA hydrolase [K12613; EC 3.6.1.62]
* DDX6 (113914060): probable ATP-dependent RNA helicase DDX6 [K12614; EC 5.6.2.7]
* EDC3 (113910490): enhancer of mRNA-decapping protein 3 [K12615]
* EDC4 (113935743): enhancer of mRNA-decapping protein 4 [K12616]
* PATL1 (113914280): DNA topoisomerase 2-associated protein PAT1 [K12617]
* XRN1 (113916586): 5'-3' exoribonuclease 1 isoform X1 [K12618; EC 3.1.13.-]
* XRN2 (113937390): 5'-3' exoribonuclease 2 isoform X1 [K12619; EC 3.1.13.-]
* LSM1 (113925037): U6 snRNA-associated Sm-like protein LSm1 [K12620]
* 118357375: U6 snRNA-associated Sm-like protein LSm3 [K12622]
* LSM4 (113917650): U6 snRNA-associated Sm-like protein LSm4 [K12623]
* 113924767: U6 snRNA-associated Sm-like protein LSm4 [K12623]
* LSM6 (113925698): U6 snRNA-associated Sm-like protein LSm6 [K12625]
* LSM7 (113916385): U6 snRNA-associated Sm-like protein LSm7 [K12626]
* LSM8 (113911566): U6 snRNA-associated Sm-like protein LSm8 [K12627]
* 113922134: U6 snRNA-associated Sm-like protein LSm8 [K12627]
* PABPC4L (113924111): polyadenylate-binding protein [K13126]
* PABPC1 (113929269): polyadenylate-binding protein [K13126]
* 113930317: polyadenylate-binding protein [K13126]
* PABPC5 (113930319): polyadenylate-binding protein [K13126]
* PABPC1L2A (113930791): polyadenylate-binding protein [K13126]
* 113931007: polyadenylate-binding protein [K13126]
* PABPC4 (113932286): polyadenylate-binding protein [K13126]
* PABPC1L (113938722): polyadenylate-binding protein [K13126]
* PABPC1L2B (118356574): polyadenylate-binding protein [K13126]
* DHX36 (113916687): ATP-dependent DNA/RNA helicase DHX36 [K14442; EC 5.6.2.6]
* TOB1 (113908144): protein Tob/BTG [K14443]
* 113909822: protein Tob/BTG [K14443]
* BTG4 (113915343): protein Tob/BTG [K14443]
* BTG3 (113916502): protein Tob/BTG [K14443]
* BTG1 (113921519): protein Tob/BTG [K14443]
* TOB2 (113922208): protein Tob/BTG [K14443]
* BTG2 (113933321): protein Tob/BTG [K14443]
* NUDT16 (113918099): U8 snoRNA-decapping enzyme [K16855; EC 3.6.1.62, 3.6.1.64]
* DIS3L (113909135): DIS3-like exonuclease 1 [K18681; EC 3.1.13.-]
